A KEGG organism pathway
Organism: Mycolicibacterium poriferae (Prokaryotes > Bacteria > Actinomycetota > Mycolicibacterium)
The steps and any description are KEGG's general ones. This genome's genes are matched to them by orthology.

Reaction sequence 1:
Step 1: Pimeloyl-[acyl-carrier protein] => 8-Amino-7-oxononanoate. Pimeloyl-[acyl-carrier protein] + L-Alanine <=> 8-Amino-7-oxononanoate + Acyl-carrier protein + CO2 (R10124, EC 2.3.1.47). Catalysed by 8-amino-7-oxononanoate synthase: bioF (MPOR_30990).
Step 2: New starting compound: Pimeloyl-CoA => 8-Amino-7-oxononanoate. Pimeloyl-CoA + L-Alanine <=> 8-Amino-7-oxononanoate + CoA + CO2 (R03210, EC 2.3.1.47). Catalysed by 8-amino-7-oxononanoate synthase: bioF.
Step 3: 8-Amino-7-oxononanoate => 7,8-Diaminononanoate. S-Adenosyl-L-methionine + 8-Amino-7-oxononanoate <=> S-Adenosyl-4-methylthio-2-oxobutanoate + 7,8-Diaminononanoate (R03231, EC 2.6.1.62). Catalysed by adenosylmethionine---8-amino-7-oxononanoate aminotransferase: bioA (MPOR_30980).
Step 4: 7,8-Diaminononanoate => Dethiobiotin. ATP + 7,8-Diaminononanoate + CO2 <=> ADP + Orthophosphate + Dethiobiotin (R03182, EC 6.3.3.3). Catalysed by dethiobiotin synthetase: bioD (MPOR_31000).
Step 5: Dethiobiotin => Biotin. Dethiobiotin + Sulfur donor + 2 S-Adenosyl-L-methionine + 2 e- + 2 H+ <=> Biotin + 2 L-Methionine + 2 5'-Deoxyadenosine (R01078, EC 2.8.1.6). Catalysed by biotin synthase: bioB (MPOR_31030).

Further reactions:
3-Ketoglutaryl-[acp] methyl ester => 3-Hydroxyglutaryl-[acp] methyl ester. 3-Ketoglutaryl-[acp] methyl ester + NADPH + H+ <=> 3-Hydroxyglutaryl-[acp] methyl ester + NADP+ (R10116, EC 1.1.1.100). Catalysed by 3-oxoacyl-[acyl-carrier protein] reductase: MPOR_01770, MPOR_04480, fabG4 (MPOR_08020), MPOR_14340, fabG_1 (MPOR_23070), MPOR_23230, MPOR_37830, MPOR_43310, MPOR_47080, MPOR_53720.
3-Ketopimeloyl-[acp] methyl ester => 3-Hydroxypimeloyl-[acp] methyl ester. 3-Ketopimeloyl-[acp] methyl ester + NADPH + H+ <=> 3-Hydroxypimeloyl-[acp] methyl ester + NADP+ (R10120, EC 1.1.1.100). Catalysed by 3-oxoacyl-[acyl-carrier protein] reductase: MPOR_01770, MPOR_04480, fabG4, MPOR_14340, fabG_1, MPOR_23230, MPOR_37830, MPOR_43310, MPOR_47080, MPOR_53720.
8-Amino-7-(carboxyamino)nonanoate => Dethiobiotin. 8-Amino-7-(carboxyamino)nonanoate + ATP <=> Dethiobiotin + ADP + Orthophosphate (R12934, EC 6.3.3.3). Catalysed by dethiobiotin synthetase: bioD.
Biotin => Biotinyl-5'-AMP. ATP + Biotin <=> Diphosphate + Biotinyl-5'-AMP (R01074, EC 6.3.4.15). Catalysed by BirA family transcriptional regulator, biotin operon repressor / biotin---[acetyl-CoA-carboxylase] ligase: MPOR_20060.
Biotinyl-5'-AMP => Holo-[carboxylase]. Biotinyl-5'-AMP + Apo-[carboxylase] <=> AMP + Holo-[carboxylase] (R05145, EC 6.3.4.15). Catalysed by BirA family transcriptional regulator, biotin operon repressor / biotin---[acetyl-CoA-carboxylase] ligase: MPOR_20060.

Name of this pathway: Biotin metabolism - Mycolicibacterium poriferae
KEGG pathway mpof00780
Class: Metabolism > Metabolism of cofactors and vitamins

Biotin (vitamin H or vitamin B7) is the essential cofactor of biotin-dependent carboxylases, such as pyruvate carboxylase and acetyl-CoA carboxylase. Mammals cannot synthesize biotin, while in bacteria, fungi, and plants it is synthesized from pimelate thioester through different pathways. In E. coli and many organisms, pimelate thioester is derived from malonyl-ACP. The pathway starts with the methylation to malonyl-ACP methyl ester, followed by the fatty acid chain elongation cycle to form pimeloyl-ACP methyl ester, which is then demethylated to form pimeloyl-ACP. Pimeloyl-ACP is converted to biotin through the final four steps in the biotin bicyclic ring assembly, which are conserved among biotin-producing organisms. In B. subtilis, biotin is derived from pimeloyl-ACP formed by oxidative cleavage of long-chain acyl-ACPs. Some bacteria synthesize biotin from pimeloyl-CoA derived from pimelate. Biotin is covalently attached to biotin-dependent carboxylase by biotin protein ligase, also known as holocarboxylase synthase in mammals, to form an active holocarboxylase. After degradation of the biotinylated carboxylase into biocytin, it is further degraded by biotinidase to release free biotin, which is recycled in holocarboxylase synthesis. Biotin is catabolized by beta-oxidation of the valeric acid side chain or oxidation of sulfur in the heterocyclic ring.

Modules complete in this genome:
Biotin biosynthesis, pimeloyl-ACP/CoA => biotin (M00123)
